Organism: Zea mays CML52
Source: MaizeGDB_E2P2_CML52 E2P2 pathway table (computationally predicted pathway/genome database)

Steps:
1. (S)-(+)-allantoin [out] + H+ [out] => (S)-(+)-allantoin [in] + H+ [in] (location: inner membrane (sensu Gram-negative Bacteria))
   no enzyme is linked to this step in the database
2. (S)-(+)-allantoin + H2O => H+ + allantoate (EC 3.5.2.5)
   enzyme: allantoinase, encoded by Zm00019ab420150
3. 2 H+ + allantoate + H2O => (S)-ureidoglycine + ammonium + CO2 (EC 3.5.3.9)
   enzyme: allantoate deiminase, encoded by Zm00019ab376350
4. (S)-ureidoglycine + H2O => (S)-ureidoglycolate + ammonium (EC 3.5.3.26)
   enzyme: (S)-ureidoglycine aminohydrolase, encoded by Zm00019ab310220

Genes (3): Zm00019ab420150, Zm00019ab376350, Zm00019ab310220

The pathway described above is: allantoin degradation to ureidoglycolate II (ammonia producing)

Identifier: PWY-5698
Pathway class: Allantoin Degradation
Part of: allantoin degradation to glyoxylate II
Evidence in the reference record: experimental

Summary (from the reference record of this pathway):
Many organisms that degrade (S)-(+)-allantoin do so with the concomitant production of ammonia. There are two steps in which ammonia can form during allantoin degradation, and the first of them is the conversion of allantoate to (S)-ureidoglycolate by the enzyme allantoate amidohydrolase, which occurs via the intermediate a (-)-ureidoglycine. Other organisms can perform this conversion in a single step with production of urea (see allantoin degradation to ureidoglycolate I (urea producing)).
